CTP biosynthesis via de novo pathway in Termitidicoccus mucosus

Class: Pyrimidine metabolism. Proteins placed by automatic annotation (unreviewed entries).

Sub-pathway: UDP from UMP (UMPK route)
Step 1 of 1: UMP kinase (EC 2.7.4.22). Genes: pyrH (AW736_01100, A0A178IK56)
  UMP + ATP = UDP + ADP [RHEA:24400]

Sub-pathway: CTP from UDP
Step 2 of 2: CTP synthase (glutamine hydrolyzing) (EC 6.3.4.2). Genes: pyrG (AW736_19855, A0A178IE69)
  UTP + L-glutamine + ATP + H2O = CTP + L-glutamate + ADP + phosphate + 2 H(+) [RHEA:26426]
  L-glutamine + H2O = L-glutamate + NH4(+) [RHEA:15889]
  UTP + NH4(+) + ATP = CTP + ADP + phosphate + 2 H(+) [RHEA:16597]
